Galactose metabolism in Rheinheimera tangshanensis

Class: Carbohydrate metabolism. Proteins placed by automatic annotation (unreviewed entries).

Member: galactokinase (EC 2.7.1.6). Genes: galK (FU839_08345, A0A5C8LZM5)
  alpha-D-galactose + ATP = alpha-D-galactose 1-phosphate + ADP + H(+) [RHEA:13553]
Member: UDP-glucose--hexose-1-phosphate uridylyltransferase (EC 2.7.7.12). Genes: FU839_08340 (A0A5C8LZT4), FU839_09245 (A0A5C8M079)
  alpha-D-galactose 1-phosphate + UDP-alpha-D-glucose = alpha-D-glucose 1-phosphate + UDP-alpha-D-galactose [RHEA:13989]
Member: UDP-glucose 4-epimerase (EC 5.1.3.2). Genes: galE (FU839_08335, A0A5C8LWL4), galE (FU839_11170, A0A5C8LWQ4), galE (FU839_09250, A0A5C8M040)
  UDP-alpha-D-glucose = UDP-alpha-D-galactose [RHEA:22168]
